Putrescine degradation in Aegithalos caudatus

Class: Amine and polyamine degradation. Proteins placed by automatic annotation (unreviewed entries).

Sub-pathway: N-acetylputrescine from putrescine
Step 1 of 1: diamine N-acetyltransferase (EC 2.3.1.57). Genes: Sat1 (AEGCAU_R00753, A0A850XXS7)
  an alkane-alpha,omega-diamine + acetyl-CoA = an N-acetylalkane-alpha,omega-diamine + CoA + H(+) [RHEA:11116]
  spermine + acetyl-CoA = N(1)-acetylspermine + CoA + H(+) [RHEA:33099]
  spermidine + acetyl-CoA = N(1)-acetylspermidine + CoA + H(+) [RHEA:28150]
